Pathway: Lipoic acid metabolism - Marivirga harenae
KEGG pathway mhaa00785
Organism: Marivirga harenae (Prokaryotes > Bacteria > Bacteroidota > Marivirga)
The steps and any description are KEGG's general ones. This genome's genes are matched to them by orthology.
Class: Metabolism > Metabolism of cofactors and vitamins

Pyruvate oxidation, pyruvate => acetyl-CoA (module M00307, complete in this genome):
1) Pyruvate + Thiamin diphosphate => 2-(alpha-Hydroxyethyl)thiamine diphosphate. Pyruvate + Thiamin diphosphate <=> 2-(alpha-Hydroxyethyl)thiamine diphosphate + CO2 (R00014, EC 1.2.4.1). Catalysed by pyruvate dehydrogenase E1 component subunit alpha: pdhA (Q3Y49_04450); pyruvate dehydrogenase E1 component subunit beta: Q3Y49_16360.
2) 2-(alpha-Hydroxyethyl)thiamine diphosphate + Enzyme N6-(lipoyl)lysine <=> [Dihydrolipoyllysine-residue acetyltransferase] S-acetyldihydrolipoyllysine + Thiamin diphosphate (R03270, EC 1.2.4.1). Catalysed by pyruvate dehydrogenase E1 component subunit alpha: pdhA; pyruvate dehydrogenase E1 component subunit beta: Q3Y49_16360.
3) [Dihydrolipoyllysine-residue acetyltransferase] S-acetyldihydrolipoyllysine => Acetyl-CoA + Enzyme N6-(dihydrolipoyl)lysine. Acetyl-CoA + Enzyme N6-(dihydrolipoyl)lysine <=> CoA + [Dihydrolipoyllysine-residue acetyltransferase] S-acetyldihydrolipoyllysine (R02569, EC 2.3.1.12). Catalysed by pyruvate dehydrogenase E2 component (dihydrolipoyllysine-residue acetyltransferase): Q3Y49_16070.
- Alternative to steps 1-3: Pyruvate => Acetyl-CoA. Pyruvate + CoA + NAD+ <=> Acetyl-CoA + CO2 + NADH + H+ (R00209, EC 1.2.1.104). Catalysed by pyruvate dehydrogenase E1 component subunit alpha: pdhA; pyruvate dehydrogenase E1 component subunit beta: Q3Y49_16360; dihydrolipoyl dehydrogenase: Q3Y49_13525, lpdA (Q3Y49_03215), lpdA (Q3Y49_09610); pyruvate dehydrogenase E2 component (dihydrolipoyllysine-residue acetyltransferase): Q3Y49_16070. Alternatively: 2 Reduced ferredoxin + Acetyl-CoA + CO2 + 2 H+ <=> 2 Oxidized ferredoxin + Pyruvate + CoA (R01196, EC 1.2.7.1). Catalysed by pyruvate-ferredoxin/flavodoxin oxidoreductase: Q3Y49_14505. Alternatively: Pyruvate + CoA + Oxidized flavodoxin <=> Acetyl-CoA + CO2 + Reduced flavodoxin (R10866, EC 1.2.8.1). Catalysed by pyruvate-ferredoxin/flavodoxin oxidoreductase: Q3Y49_14505.
4) Enzyme N6-(dihydrolipoyl)lysine <=> Enzyme N6-(lipoyl)lysine. Enzyme N6-(dihydrolipoyl)lysine + NAD+ <=> Enzyme N6-(lipoyl)lysine + NADH + H+ (R07618, EC 1.8.1.4). Catalysed by dihydrolipoyl dehydrogenase: Q3Y49_13525, lpdA.

Lipoic acid biosynthesis, plants and bacteria, octanoyl-ACP => dihydrolipoyl-E2/H (module M00881, complete in this genome):
1) Octanoyl-[acp] => [Lipoyl-carrier protein E2]-N6-octanoyl-L-lysine. Octanoyl-[acp] + Lipoyl-carrier protein E2 <=> [Lipoyl-carrier protein E2]-N6-octanoyl-L-lysine + Acyl-carrier protein (R12427, EC 2.3.1.181). Catalysed by lipoyl(octanoyl) transferase: lipB (Q3Y49_12825).
2) [Lipoyl-carrier protein E2]-N6-octanoyl-L-lysine => Enzyme N6-(dihydrolipoyl)lysine. [Lipoyl-carrier protein E2]-N6-octanoyl-L-lysine + [Fe-S] cluster scaffold protein carrying a [4Fe-4S]2+ cluster + 2 S-Adenosyl-L-methionine + 2 Reduced [2Fe-2S] ferredoxin + 8 H+ <=> Enzyme N6-(dihydrolipoyl)lysine + [Fe-S] cluster scaffold protein + 2 Hydrogen sulfide + 4 Fe2+ + 2 L-Methionine + 2 5'-Deoxyadenosine + 2 Oxidized [2Fe-2S] ferredoxin (R12423, EC 2.8.1.8). Catalysed by lipoyl synthase: lipA (Q3Y49_07430).
3) From the substrate of step 1: Octanoyl-[acp] => [Glycine cleavage system H]-N6-octanoyl-L-lysine. Octanoyl-[acp] + Glycine cleavage system H <=> [Glycine cleavage system H]-N6-octanoyl-L-lysine + Acyl-carrier protein (R12428, EC 2.3.1.181). Catalysed by lipoyl(octanoyl) transferase: lipB.
4) [Glycine cleavage system H]-N6-octanoyl-L-lysine => Dihydrolipoylprotein. [Glycine cleavage system H]-N6-octanoyl-L-lysine + [Fe-S] cluster scaffold protein carrying a [4Fe-4S]2+ cluster + 2 S-Adenosyl-L-methionine + 2 Reduced [2Fe-2S] ferredoxin + 8 H+ <=> Dihydrolipoylprotein + [Fe-S] cluster scaffold protein + 2 Hydrogen sulfide + 4 Fe2+ + 2 L-Methionine + 2 5'-Deoxyadenosine + 2 Oxidized [2Fe-2S] ferredoxin (R12424, EC 2.8.1.8). Catalysed by lipoyl synthase: lipA.

Glycine cleavage system (module M00621, complete in this genome):
1) Glycine + Lipoylprotein <=> [Protein]-S8-aminomethyldihydrolipoyllysine + CO2 (R03425, EC 1.4.4.2). Catalysed by glycine cleavage system P protein (glycine dehydrogenase): gcvP (Q3Y49_06950).
2) [Protein]-S8-aminomethyldihydrolipoyllysine + Tetrahydrofolate <=> Dihydrolipoylprotein + 5,10-Methylenetetrahydrofolate + Ammonia (R04125, EC 2.1.2.10). Catalysed by glycine cleavage system T protein (aminomethyltransferase): gcvT (Q3Y49_01725).
3) Dihydrolipoylprotein <=> Lipoylprotein. Dihydrolipoylprotein + NAD+ <=> Lipoylprotein + NADH + H+ (R03815, EC 1.8.1.4). Catalysed by dihydrolipoyl dehydrogenase: Q3Y49_13525, lpdA.
4) From the substrate of step 2: Glycine + Tetrahydrofolate => Ammonia + 5,10-Methylenetetrahydrofolate. Glycine + Tetrahydrofolate + NAD+ <=> 5,10-Methylenetetrahydrofolate + Ammonia + CO2 + NADH + H+ (R01221, EC 1.4.1.27). Catalysed by glycine cleavage system P protein (glycine dehydrogenase): gcvP; dihydrolipoyl dehydrogenase: Q3Y49_13525, lpdA; glycine cleavage system T protein (aminomethyltransferase): gcvT; glycine cleavage system H protein: gcvH (Q3Y49_09715).

Further reactions:
- 2-Oxoglutarate + Thiamin diphosphate => 3-Carboxy-1-hydroxypropyl-ThPP. 2-Oxoglutarate + Thiamin diphosphate <=> 3-Carboxy-1-hydroxypropyl-ThPP + CO2 (R00621, EC 1.2.4.2). Catalysed by 2-oxoglutarate dehydrogenase E1 component: Q3Y49_03200.
- 3-Carboxy-1-hydroxypropyl-ThPP + Enzyme N6-(lipoyl)lysine <=> [Dihydrolipoyllysine-residue succinyltransferase] S-succinyldihydrolipoyllysine + Thiamin diphosphate (R03316, EC 1.2.4.2). Catalysed by 2-oxoglutarate dehydrogenase E1 component: Q3Y49_03200.
- Links Thiamin diphosphate + 3-Methyl-2-oxobutanoic acid and 2-Methyl-1-hydroxypropyl-ThPP. 3-Methyl-2-oxobutanoic acid + Thiamin diphosphate <=> 2-Methyl-1-hydroxypropyl-ThPP + CO2 (R07599, EC 1.2.4.4). Catalysed by 2-oxoisovalerate dehydrogenase E1 component: Q3Y49_01320, Q3Y49_07405.
- Links 2-Methyl-1-hydroxypropyl-ThPP + Enzyme N6-(lipoyl)lysine and Thiamin diphosphate + [Dihydrolipoyllysine-residue (2-methylpropanoyl)transferase] S-(2-methylpropanoyl)dihydrolipoyllysine. 2-Methyl-1-hydroxypropyl-ThPP + Enzyme N6-(lipoyl)lysine <=> [Dihydrolipoyllysine-residue (2-methylpropanoyl)transferase] S-(2-methylpropanoyl)dihydrolipoyllysine + Thiamin diphosphate (R07600, EC 1.2.4.4). Catalysed by 2-oxoisovalerate dehydrogenase E1 component: Q3Y49_01320, Q3Y49_07405.
- Links Thiamin diphosphate + 4-Methyl-2-oxopentanoate and 3-Methyl-1-hydroxybutyl-ThPP. 4-Methyl-2-oxopentanoate + Thiamin diphosphate <=> 3-Methyl-1-hydroxybutyl-ThPP + CO2 (R07601, EC 1.2.4.4). Catalysed by 2-oxoisovalerate dehydrogenase E1 component: Q3Y49_01320, Q3Y49_07405.
- Links 3-Methyl-1-hydroxybutyl-ThPP + Enzyme N6-(lipoyl)lysine and Thiamin diphosphate + [Dihydrolipoyllysine-residue (2-methylpropanoyl)transferase] S-(3-methylbutanoyl)dihydrolipoyllysine. 3-Methyl-1-hydroxybutyl-ThPP + Enzyme N6-(lipoyl)lysine <=> [Dihydrolipoyllysine-residue (2-methylpropanoyl)transferase] S-(3-methylbutanoyl)dihydrolipoyllysine + Thiamin diphosphate (R07602, EC 1.2.4.4). Catalysed by 2-oxoisovalerate dehydrogenase E1 component: Q3Y49_01320, Q3Y49_07405.
- Links Thiamin diphosphate + (S)-3-Methyl-2-oxopentanoic acid and 2-Methyl-1-hydroxybutyl-ThPP. (S)-3-Methyl-2-oxopentanoic acid + Thiamin diphosphate <=> 2-Methyl-1-hydroxybutyl-ThPP + CO2 (R07603, EC 1.2.4.4). Catalysed by 2-oxoisovalerate dehydrogenase E1 component: Q3Y49_01320, Q3Y49_07405.
- Links 2-Methyl-1-hydroxybutyl-ThPP + Enzyme N6-(lipoyl)lysine and Thiamin diphosphate + [Dihydrolipoyllysine-residue (2-methylpropanoyl)transferase] S-(2-methylbutanoyl)dihydrolipoyllysine. 2-Methyl-1-hydroxybutyl-ThPP + Enzyme N6-(lipoyl)lysine <=> [Dihydrolipoyllysine-residue (2-methylpropanoyl)transferase] S-(2-methylbutanoyl)dihydrolipoyllysine + Thiamin diphosphate (R07604, EC 1.2.4.4). Catalysed by 2-oxoisovalerate dehydrogenase E1 component: Q3Y49_01320, Q3Y49_07405.
- [Dihydrolipoyllysine-residue succinyltransferase] S-glutaryldihydrolipoyllysine => Enzyme N6-(dihydrolipoyl)lysine + Glutaryl-CoA. Glutaryl-CoA + Enzyme N6-(dihydrolipoyl)lysine <=> CoA + [Dihydrolipoyllysine-residue succinyltransferase] S-glutaryldihydrolipoyllysine (R02571, EC 2.3.1.61). Catalysed by 2-oxoglutarate dehydrogenase E2 component (dihydrolipoamide succinyltransferase): Q3Y49_13940, odhB (Q3Y49_03205).
- [Dihydrolipoyllysine-residue succinyltransferase] S-succinyldihydrolipoyllysine => Succinyl-CoA + Enzyme N6-(dihydrolipoyl)lysine. Succinyl-CoA + Enzyme N6-(dihydrolipoyl)lysine <=> CoA + [Dihydrolipoyllysine-residue succinyltransferase] S-succinyldihydrolipoyllysine (R02570, EC 2.3.1.61). Catalysed by 2-oxoglutarate dehydrogenase E2 component (dihydrolipoamide succinyltransferase): Q3Y49_13940, odhB.

Modules complete in this genome:
- Glycine cleavage system (M00621)
- Pyruvate oxidation, pyruvate => acetyl-CoA (M00307)
- Lipoic acid biosynthesis, plants and bacteria, octanoyl-ACP => dihydrolipoyl-E2/H (M00881)
